# Benzoate degradation - Methanothermobacter wolfeii
KEGG pathway mwo00362
Organism: Methanothermobacter wolfeii (Prokaryotes > Archaea > Methanobacteriota > Methanothermobacter)
Genes are placed on KEGG's reference pathway by orthology. The organism may not use every step.
Class: Metabolism > Xenobiotics biodegradation and metabolism

## Reactions
* 2-Hydroxymuconate <=> gamma-Oxalocrotonate (R03966, EC 5.3.2.6). Catalysed by 4-oxalocrotonate tautomerase: pptA (MWSIV6_0152).
* 2-Carboxy-2,5-dihydro-5-oxofuran-2-acetate <=> 2-Oxo-2,3-dihydrofuran-5-acetate. 2-Carboxy-2,5-dihydro-5-oxofuran-2-acetate <=> 2-Oxo-2,3-dihydrofuran-5-acetate + CO2 (R03470, EC 4.1.1.44). Catalysed by 4-carboxymuconolactone decarboxylase: pcaC (MWSIV6_0646).
* Acetoacetyl-CoA => Acetyl-CoA. 2 Acetyl-CoA <=> CoA + Acetoacetyl-CoA (R00238, EC 2.3.1.9). Catalysed by acetyl-CoA C-acetyltransferase: MWSIV6_1169.
